# Starch and sucrose metabolism - Sulfurospirillum halorespirans
KEGG pathway shal00500
Organism: Sulfurospirillum halorespirans (Prokaryotes > Bacteria > Campylobacterota > Sulfurospirillum)
The steps and any description are KEGG's general ones. This genome's genes are matched to them by orthology.
Class: Metabolism > Carbohydrate metabolism

Reactions:
- D-Glucose 1-phosphate => UDP-glucose. UTP + D-Glucose 1-phosphate <=> Diphosphate + UDP-glucose (R00289, EC 2.7.7.9). Catalysed by UTP--glucose-1-phosphate uridylyltransferase: SHALO_0088.
- D-Glucose 1-phosphate <=> D-Glucose 6-phosphate (R08639, EC 5.4.2.2). Catalysed by phosphomannomutase / phosphoglucomutase: SHALO_2236.
- D-Glucose 1-phosphate => CDP-glucose. CTP + D-Glucose 1-phosphate <=> Diphosphate + CDP-glucose (R00956, EC 2.7.7.33). Catalysed by glucose-1-phosphate cytidylyltransferase: SHALO_2227.
- D-Glucose 6-phosphate <=> D-Fructose 6-phosphate (R00771, EC 5.3.1.9). Catalysed by glucose-6-phosphate isomerase: SHALO_1395.
